Purine metabolism - Lawsonella clevelandensis
KEGG pathway cbq00230
Organism: Lawsonella clevelandensis (Prokaryotes > Bacteria > Actinomycetota > Lawsonella)
The steps and any description are KEGG's general ones. This genome's genes are matched to them by orthology.
Class: Metabolism > Nucleotide metabolism

[De novo purine biosynthesis, PRPP + glutamine => IMP (module M00048, complete in this genome)]
1. 5-Phospho-alpha-D-ribose 1-diphosphate + L-Glutamine => 5-Phosphoribosylamine. 5-Phosphoribosylamine + Diphosphate + L-Glutamate <=> L-Glutamine + 5-Phospho-alpha-D-ribose 1-diphosphate + H2O (R01072, EC 2.4.2.14). Catalysed by amidophosphoribosyltransferase: AL705_06135.
2. 5-Phosphoribosylamine => 5'-Phosphoribosylglycinamide. ATP + 5-Phosphoribosylamine + Glycine <=> ADP + Orthophosphate + 5'-Phosphoribosylglycinamide (R04144, EC 6.3.4.13). Catalysed by phosphoribosylamine---glycine ligase: AL705_06085.
3. 5'-Phosphoribosylglycinamide => 5'-Phosphoribosyl-N-formylglycinamide. 10-Formyltetrahydrofolate + 5'-Phosphoribosylglycinamide <=> Tetrahydrofolate + 5'-Phosphoribosyl-N-formylglycinamide (R04325, EC 2.1.2.2). Catalysed by phosphoribosylglycinamide formyltransferase 1: AL705_02245. Alternatively: Formate + ATP + 5'-Phosphoribosylglycinamide <=> ADP + Orthophosphate + 5'-Phosphoribosyl-N-formylglycinamide (R06974, EC 6.3.1.21). Catalysed by phosphoribosylglycinamide formyltransferase 2: AL705_05590.
4. 5'-Phosphoribosyl-N-formylglycinamide => 2-(Formamido)-N1-(5'-phosphoribosyl)acetamidine. ATP + 5'-Phosphoribosyl-N-formylglycinamide + L-Glutamine + H2O <=> ADP + Orthophosphate + 2-(Formamido)-N1-(5'-phosphoribosyl)acetamidine + L-Glutamate (R04463, EC 6.3.5.3). Catalysed by phosphoribosylformylglycinamidine synthase subunit PurS: AL705_06115; phosphoribosylformylglycinamidine synthase subunit PurQ / glutaminase: AL705_06120; phosphoribosylformylglycinamidine synthase subunit PurL: AL705_06125.
5. 2-(Formamido)-N1-(5'-phosphoribosyl)acetamidine => Aminoimidazole ribotide. ATP + 2-(Formamido)-N1-(5'-phosphoribosyl)acetamidine <=> ADP + Orthophosphate + Aminoimidazole ribotide (R04208, EC 6.3.3.1). Catalysed by phosphoribosylformylglycinamidine cyclo-ligase: AL705_06140.
6. Aminoimidazole ribotide => 5-Carboxyamino-1-(5-phospho-D-ribosyl)imidazole. ATP + Aminoimidazole ribotide + HCO3- <=> ADP + Orthophosphate + 5-Carboxyamino-1-(5-phospho-D-ribosyl)imidazole (R07404, EC 6.3.4.18). Catalysed by 5-(carboxyamino)imidazole ribonucleotide synthase: AL705_06395.
7. 5-Carboxyamino-1-(5-phospho-D-ribosyl)imidazole <=> 1-(5-Phospho-D-ribosyl)-5-amino-4-imidazolecarboxylate (R07405, EC 5.4.99.18). Catalysed by 5-(carboxyamino)imidazole ribonucleotide mutase: AL705_06400.
8. 1-(5-Phospho-D-ribosyl)-5-amino-4-imidazolecarboxylate <=> 1-(5'-Phosphoribosyl)-5-amino-4-(N-succinocarboxamide)-imidazole. ATP + 1-(5-Phospho-D-ribosyl)-5-amino-4-imidazolecarboxylate + L-Aspartate <=> ADP + Orthophosphate + 1-(5'-Phosphoribosyl)-5-amino-4-(N-succinocarboxamide)-imidazole (R04591, EC 6.3.2.6). Catalysed by phosphoribosylaminoimidazole-succinocarboxamide synthase: AL705_06105.
9. 1-(5'-Phosphoribosyl)-5-amino-4-(N-succinocarboxamide)-imidazole <=> 1-(5'-Phosphoribosyl)-5-amino-4-imidazolecarboxamide. 1-(5'-Phosphoribosyl)-5-amino-4-(N-succinocarboxamide)-imidazole <=> Fumarate + 1-(5'-Phosphoribosyl)-5-amino-4-imidazolecarboxamide (R04559, EC 4.3.2.2). Catalysed by adenylosuccinate lyase: AL705_06100.
10. 1-(5'-Phosphoribosyl)-5-amino-4-imidazolecarboxamide => 1-(5'-Phosphoribosyl)-5-formamido-4-imidazolecarboxamide. 10-Formyltetrahydrofolate + 1-(5'-Phosphoribosyl)-5-amino-4-imidazolecarboxamide <=> Tetrahydrofolate + 1-(5'-Phosphoribosyl)-5-formamido-4-imidazolecarboxamide (R04560, EC 2.1.2.3). Catalysed by phosphoribosylaminoimidazolecarboxamide formyltransferase / IMP cyclohydrolase: purH (AL705_02240).
11. 1-(5'-Phosphoribosyl)-5-formamido-4-imidazolecarboxamide <=> IMP. IMP + H2O <=> 1-(5'-Phosphoribosyl)-5-formamido-4-imidazolecarboxamide (R01127, EC 3.5.4.10). Catalysed by phosphoribosylaminoimidazolecarboxamide formyltransferase / IMP cyclohydrolase: purH.

[Guanine ribonucleotide biosynthesis, IMP => GDP,GTP (module M00050, complete in this genome)]
1. IMP => Xanthosine 5'-phosphate. IMP + NAD+ + H2O <=> Xanthosine 5'-phosphate + NADH + H+ (R01130, EC 1.1.1.205). Catalysed by IMP dehydrogenase: AL705_02545, AL705_02550.
2. Xanthosine 5'-phosphate => GMP. ATP + Xanthosine 5'-phosphate + Ammonia <=> AMP + Diphosphate + GMP (R01230, EC 6.3.5.2). Catalysed by GMP synthase (glutamine-hydrolysing): AL705_02540. Alternatively: ATP + Xanthosine 5'-phosphate + L-Glutamine + H2O <=> AMP + Diphosphate + GMP + L-Glutamate (R01231, EC 6.3.5.2). Catalysed by GMP synthase (glutamine-hydrolysing): AL705_02540.
3. GMP <=> GDP. ATP + GMP <=> ADP + GDP (R00332, EC 2.7.4.8). Catalysed by guanylate kinase: AL705_00385.
4. GDP <=> GTP. ATP + GDP <=> ADP + GTP (R00330, EC 2.7.4.6). Catalysed by nucleoside-diphosphate kinase: AL705_07120.

[Adenine ribonucleotide biosynthesis, IMP => ADP,ATP (module M00049, complete in this genome)]
1. IMP => N6-(1,2-Dicarboxyethyl)-AMP. GTP + IMP + L-Aspartate <=> GDP + Orthophosphate + N6-(1,2-Dicarboxyethyl)-AMP (R01135, EC 6.3.4.4). Catalysed by adenylosuccinate synthase: AL705_05570.
2. N6-(1,2-Dicarboxyethyl)-AMP => AMP. N6-(1,2-Dicarboxyethyl)-AMP <=> Fumarate + AMP (R01083, EC 4.3.2.2). Catalysed by adenylosuccinate lyase: AL705_06100.
3. AMP <=> ADP. ATP + AMP <=> 2 ADP (R00127, EC 2.7.4.3). Catalysed by adenylate kinase: AL705_02900.
4. ADP <=> ATP. ATP + NDP <=> ADP + Nucleoside triphosphate (R00331, EC 2.7.4.6). Catalysed by nucleoside-diphosphate kinase: AL705_07120.

[Deoxyribonucleotide biosynthesis, ADP/GDP/CDP/UDP => dATP/dGTP/dCTP/dUTP (module M00053, complete in this genome)]
1. ADP => dADP. dADP + Thioredoxin disulfide + H2O <=> Thioredoxin + ADP (R02017, EC 1.17.4.1). Catalysed by ribonucleoside-diphosphate reductase alpha chain: AL705_06855; ribonucleoside-diphosphate reductase beta chain: AL705_05450.
2. dADP <=> dATP. ATP + dADP <=> ADP + dATP (R01137, EC 2.7.4.6). Catalysed by nucleoside-diphosphate kinase: AL705_07120.
3. New starting compound: GDP => dGDP. dGDP + Thioredoxin disulfide + H2O <=> GDP + Thioredoxin (R02019, EC 1.17.4.1). Catalysed by ribonucleoside-diphosphate reductase alpha chain: AL705_06855; ribonucleoside-diphosphate reductase beta chain: AL705_05450.
4. dGDP <=> dGTP. ATP + dGDP <=> ADP + dGTP (R01857, EC 2.7.4.6). Catalysed by nucleoside-diphosphate kinase: AL705_07120.
5. New starting compound: CDP => dCDP. dCDP + Thioredoxin disulfide + H2O <=> Thioredoxin + CDP (R02024, EC 1.17.4.1). Catalysed by ribonucleoside-diphosphate reductase alpha chain: AL705_06855; ribonucleoside-diphosphate reductase beta chain: AL705_05450.
6. dCDP => dCTP. ATP + dCDP <=> ADP + dCTP (R02326, EC 2.7.4.6). Catalysed by nucleoside-diphosphate kinase: AL705_07120.
7. New starting compound: UDP => dUDP. dUDP + Thioredoxin disulfide + H2O <=> Thioredoxin + UDP (R02018, EC 1.17.4.1). Catalysed by ribonucleoside-diphosphate reductase alpha chain: AL705_06855; ribonucleoside-diphosphate reductase beta chain: AL705_05450.
8. dUDP => dUTP. ATP + dUDP <=> ADP + dUTP (R02331, EC 2.7.4.6). Catalysed by nucleoside-diphosphate kinase: AL705_07120.

[Adenine ribonucleotide degradation, AMP => Urate (module M00958, partly present)]
1. AMP => IMP. Reaction R00181. No gene is listed for this step.
2. IMP => Inosine. IMP + H2O <=> Inosine + Orthophosphate (R01126, EC 3.1.3.5). Catalysed by 5'-nucleotidase: AL705_03550.
3. From the substrate of step 1: AMP => Adenosine. AMP + H2O <=> Adenosine + Orthophosphate (R00183, EC 3.1.3.5). Catalysed by 5'-nucleotidase: AL705_03550.
4. Adenosine => Inosine. Adenosine + H2O <=> Inosine + Ammonia (R01560, EC 3.5.4.4). Catalysed by purine-nucleoside/S-methyl-5'-thioadenosine phosphorylase / adenosine deaminase: AL705_07800.
5. Inosine <=> Hypoxanthine. Inosine + Orthophosphate <=> Hypoxanthine + alpha-D-Ribose 1-phosphate (R01863, EC 2.4.2.1). Catalysed by purine-nucleoside/S-methyl-5'-thioadenosine phosphorylase / adenosine deaminase: AL705_07800.
6. Hypoxanthine => Xanthine. Reaction R01768 or R01769. No gene is listed for this step.
7. Xanthine => Urate. Reaction R02103 or R02107. No gene is listed for this step.

[Guanine ribonucleotide degradation, GMP => Urate (module M00959, partly present)]
1. GMP => Guanosine. GMP + H2O <=> Guanosine + Orthophosphate (R01227, EC 3.1.3.5). Catalysed by 5'-nucleotidase: AL705_03550.
2. Guanosine <=> Guanine. Guanosine + Orthophosphate <=> Guanine + alpha-D-Ribose 1-phosphate (R02147, EC 2.4.2.1). Catalysed by purine-nucleoside/S-methyl-5'-thioadenosine phosphorylase / adenosine deaminase: AL705_07800.
3. Guanine => Xanthine. Reaction R01676. No gene is listed for this step.
4. Xanthine => Urate. Reaction R02103 or R02107. No gene is listed for this step.

[Further reactions]
D-Ribose 5-phosphate => 5-Phospho-alpha-D-ribose 1-diphosphate. ATP + D-Ribose 5-phosphate <=> AMP + 5-Phospho-alpha-D-ribose 1-diphosphate (R01049, EC 2.7.6.1). Catalysed by ribose-phosphate pyrophosphokinase: AL705_02020.
1-(5'-Phosphoribosyl)-5-amino-4-imidazolecarboxamide <=> 5-Amino-4-imidazolecarboxyamide. 1-(5'-Phosphoribosyl)-5-amino-4-imidazolecarboxamide + Diphosphate <=> 5-Amino-4-imidazolecarboxyamide + 5-Phospho-alpha-D-ribose 1-diphosphate (R04378, EC 2.4.2.7). Catalysed by adenine phosphoribosyltransferase: AL705_00520.
Hypoxanthine => IMP. IMP + Diphosphate <=> Hypoxanthine + 5-Phospho-alpha-D-ribose 1-diphosphate (R01132, EC 2.4.2.8). Catalysed by hypoxanthine phosphoribosyltransferase: AL705_05895.
dAMP <=> dADP. ATP + dAMP <=> ADP + dADP (R01547, EC 2.7.4.3). Catalysed by adenylate kinase: AL705_02900.
dAMP <=> Deoxyadenosine. dAMP + H2O <=> Deoxyadenosine + Orthophosphate (R02088, EC 3.1.3.5). Catalysed by 5'-nucleotidase: AL705_03550.
AMP <=> Adenine. AMP + Diphosphate <=> Adenine + 5-Phospho-alpha-D-ribose 1-diphosphate (R00190, EC 2.4.2.7). Catalysed by adenine phosphoribosyltransferase: AL705_00520.
Adenosine <=> AMP. ATP + Adenosine <=> ADP + AMP (R00185, EC 2.7.1.20). Catalysed by adenosine kinase: AL705_07645.
Adenosine <=> Adenine. Adenosine + Orthophosphate <=> Adenine + alpha-D-Ribose 1-phosphate (R01561, EC 2.4.2.1). Catalysed by purine-nucleoside/S-methyl-5'-thioadenosine phosphorylase / adenosine deaminase: AL705_07800.
Xanthine => Xanthosine 5'-phosphate. Xanthosine 5'-phosphate + Diphosphate <=> Xanthine + 5-Phospho-alpha-D-ribose 1-diphosphate (R02142, EC 2.4.2.8). Catalysed by hypoxanthine phosphoribosyltransferase: AL705_05895.
Xanthosine 5'-phosphate => Xanthosine. Xanthosine 5'-phosphate + H2O <=> Xanthosine + Orthophosphate (R02719, EC 3.1.3.5). Catalysed by 5'-nucleotidase: AL705_03550.
ADP => P1,P4-Bis(5'-adenosyl)tetraphosphate. ADP + ATP <=> Orthophosphate + P1,P4-Bis(5'-adenosyl)tetraphosphate (R00126, EC 2.7.7.53). Catalysed by ATP adenylyltransferase: AL705_00595.
3',5'-Cyclic AMP => AMP. 3',5'-Cyclic AMP + H2O <=> AMP (R00191, EC 3.1.4.53). Catalysed by 3',5'-cyclic-AMP phosphodiesterase: AL705_07150.
ATP => dATP. ATP + Formate <=> dATP + CO2 + H2O (R11634, EC 1.1.98.6). Catalysed by ribonucleoside-triphosphate reductase (formate): AL705_04980.
Guanine => GMP. GMP + Diphosphate <=> Guanine + 5-Phospho-alpha-D-ribose 1-diphosphate (R01229, EC 2.4.2.8). Catalysed by hypoxanthine phosphoribosyltransferase: AL705_05895.
dGTP => dGMP. dGTP + H2O <=> dGMP + Diphosphate (R01855, EC 3.6.1.-). Catalysed by XTP/dITP diphosphohydrolase: AL705_06920.
dGMP <=> Deoxyguanosine. dGMP + H2O <=> Deoxyguanosine + Orthophosphate (R01968, EC 3.1.3.5). Catalysed by 5'-nucleotidase: AL705_03550.
dGMP <=> dGDP. ATP + dGMP <=> ADP + dGDP (R02090, EC 2.7.4.8). Catalysed by guanylate kinase: AL705_00385.
N6-Succino-2-amino-2'-deoxyadenylate => dZMP. N6-Succino-2-amino-2'-deoxyadenylate <=> dZMP + Fumarate (R12851, EC 4.3.2.2). Catalysed by adenylosuccinate lyase: AL705_06100.
dZMP => dZDP. dZMP + ATP <=> dZDP + ADP (R12852, EC 2.7.4.8). Catalysed by guanylate kinase: AL705_00385.
dZDP => dZTP. dZDP + ATP <=> dZTP + ADP (R12853, EC 2.7.4.6). Catalysed by nucleoside-diphosphate kinase: AL705_07120.
dGTP => Deoxyguanosine. dGTP + H2O <=> Deoxyguanosine + Triphosphate (R01856, EC 3.1.5.1). Catalysed by dGTPase: AL705_07315.
GTP => Guanosine 3'-diphosphate 5'-triphosphate. ATP + GTP <=> AMP + Guanosine 3'-diphosphate 5'-triphosphate (R00429, EC 2.7.6.5). Catalysed by GTP diphosphokinase / guanosine-3',5'-bis(diphosphate) 3'-diphosphatase: AL705_00515.
Guanosine 3'-diphosphate 5'-triphosphate <=> Guanosine 3',5'-bis(diphosphate). Guanosine 3'-diphosphate 5'-triphosphate + H2O <=> Guanosine 3',5'-bis(diphosphate) + Orthophosphate (R03409, EC 3.6.1.11, 3.6.1.40). Catalysed by exopolyphosphatase / guanosine-5'-triphosphate,3'-diphosphate pyrophosphatase: AL705_01960.
Guanosine 3',5'-bis(diphosphate) <=> GDP. Guanosine 3',5'-bis(diphosphate) + H2O <=> GDP + Diphosphate (R00336, EC 3.1.7.2). Catalysed by GTP diphosphokinase / guanosine-3',5'-bis(diphosphate) 3'-diphosphatase: AL705_00515.
GTP => dGTP. GTP + Formate <=> dGTP + CO2 + H2O (R11633, EC 1.1.98.6). Catalysed by ribonucleoside-triphosphate reductase (formate): AL705_04980.
IDP <=> ITP. ATP + IDP <=> ADP + ITP (R00722, EC 2.7.4.6). Catalysed by nucleoside-diphosphate kinase: AL705_07120.
ITP => IMP. ITP + H2O <=> IMP + Diphosphate (R00720, EC 3.6.1.66). Catalysed by XTP/dITP diphosphohydrolase: AL705_06920.
alpha-D-Ribose 1-phosphate <=> D-Ribose 5-phosphate (R01057, EC 5.4.2.2). Catalysed by phosphoglucomutase: AL705_06815.
XTP => Xanthosine 5'-phosphate. XTP + H2O <=> Xanthosine 5'-phosphate + Diphosphate (R02720, EC 3.6.1.66). Catalysed by XTP/dITP diphosphohydrolase: AL705_06920.
dIDP <=> dITP. ATP + dIDP <=> ADP + dITP (R03530, EC 2.7.4.6). Catalysed by nucleoside-diphosphate kinase: AL705_07120.
dITP => 2'-Deoxyinosine 5'-phosphate. dITP + H2O <=> 2'-Deoxyinosine 5'-phosphate + Diphosphate (R03531, EC 3.6.1.66). Catalysed by XTP/dITP diphosphohydrolase: AL705_06920.
Adenylyl sulfate => P1,P4-Bis(5'-adenosyl)tetraphosphate. Adenylyl sulfate + ATP <=> Sulfate + P1,P4-Bis(5'-adenosyl)tetraphosphate (R01618, EC 2.7.7.53). Catalysed by ATP adenylyltransferase: AL705_00595.

[Modules complete in this genome]
De novo purine biosynthesis, PRPP + glutamine => IMP (M00048)
Adenine ribonucleotide biosynthesis, IMP => ADP,ATP (M00049)
Guanine ribonucleotide biosynthesis, IMP => GDP,GTP (M00050)
Deoxyribonucleotide biosynthesis, ADP/GDP/CDP/UDP => dATP/dGTP/dCTP/dUTP (M00053)
PRPP biosynthesis, ribose-5P => PRPP (M00005)
